3-deoxy-D-manno-octulosonate biosynthesis in Gluconacetobacter asukensis

Class: Carbohydrate biosynthesis. Proteins placed by automatic annotation (unreviewed entries).

Sub-pathway: 3-deoxy-D-manno-octulosonate from D-ribulose 5-phosphate
Step 2 of 3: 3-deoxy-8-phosphooctulonate synthase (EC 2.5.1.55). Genes: kdsA (HLH35_07415, A0A7W4IZH3)
  D-arabinose 5-phosphate + phosphoenolpyruvate + H2O = 3-deoxy-alpha-D-manno-2-octulosonate-8-phosphate + phosphate [RHEA:14053]
